A KEGG organism pathway
Organism: Croceibacterium atlanticum (Prokaryotes > Bacteria > Alphaproteobacteria > Croceibacterium)
The steps and any description are KEGG's general ones. This genome's genes are matched to them by orthology.

## Reaction sequence 1 (genes listed for only part of it)
1. Pyruvate => (R)-2-Methylmalate. Reaction R07399. No gene is listed for this step.
2. (R)-2-Methylmalate <=> 2-Methylmaleate. (R)-2-Methylmalate <=> 2-Methylmaleate + H2O (R03896, EC 4.2.1.35). Catalysed by 3-isopropylmalate/(R)-2-methylmalate dehydratase large subunit: leuC_1 (WYH_00010); 3-isopropylmalate/(R)-2-methylmalate dehydratase small subunit: leuD_1 (WYH_00007).
3. 2-Methylmaleate <=> D-erythro-3-Methylmalate. 2-Methylmaleate + H2O <=> D-erythro-3-Methylmalate (R03898, EC 4.2.1.35). Catalysed by 3-isopropylmalate/(R)-2-methylmalate dehydratase large subunit: leuC_1; 3-isopropylmalate/(R)-2-methylmalate dehydratase small subunit: leuD_1.
4. D-erythro-3-Methylmalate <=> 2-Oxobutanoate. 2-Oxobutanoate + CO2 + NADH + H+ <=> D-erythro-3-Methylmalate + NAD+ (R00994, EC 1.1.1.85). Catalysed by 3-isopropylmalate dehydrogenase: leuB (WYH_01167).

## Further reactions
* Pyruvate => Parapyruvate. Parapyruvate <=> 2 Pyruvate (R00008, EC 4.1.3.17). Catalysed by 4-hydroxy-4-methyl-2-oxoglutarate aldolase: proA_1 (WYH_01904).
* Pyruvate => (S)-2-Acetolactate. (S)-2-Acetolactate + CO2 <=> 2 Pyruvate (R00226, EC 2.2.1.6). Catalysed by acetolactate synthase I/II/III large subunit: ilvI (WYH_00456), ilvB_2 (WYH_02642), alsS (WYH_02505), ilvB_1 (WYH_00396); acetolactate synthase I/III small subunit: ilvH (WYH_00395).
* Itaconate <=> Itaconyl-CoA. ATP + Itaconate + CoA <=> ADP + Orthophosphate + Itaconyl-CoA (R02404, EC 6.2.1.5). Catalysed by succinyl-CoA synthetase alpha subunit: sucD (WYH_00116); succinyl-CoA synthetase beta subunit: sucC_1 (WYH_02369).

Name of this pathway: C5-Branched dibasic acid metabolism - Croceibacterium atlanticum
KEGG pathway aay00660
Class: Metabolism > Carbohydrate metabolism
